Cobalamin transport and metabolism - Liquorilactobacillus mali
KEGG pathway lmal04980
Organism: Liquorilactobacillus mali (Prokaryotes > Bacteria > Bacilli > Liquorilactobacillus)
Projected from a reference pathway through KEGG orthologs, so not all of it need apply to this organism.
Only part of this genome's gene assignments is listed here.
Class: Organismal Systems > Digestive system

## Interactions and regulation (reference wiring, genes placed by orthology)
- Key: -> activation, -| inhibition, => induced expression, =| repressed expression, --- binding, -+- dissociation, ..> indirect effect, -/- lost interaction, ... state change.
- LM596_10915 [MMAB] -> Cob(II)alamin (binding/association)

## Genes
- LM596_10915: cob(I)yrinic acid a,c-diamide adenosyltransferase [K00798; EC 2.5.1.17]
